# RNA polymerase - Streptomyces castrisilvae
KEGG pathway scat03020
Organism: Streptomyces castrisilvae (Prokaryotes > Bacteria > Actinomycetota > Streptomyces)
Projected from a reference pathway through KEGG orthologs, so not all of it need apply to this organism.
Only part of this genome's gene assignments is listed here.
Class: Genetic Information Processing > Transcription

## Genes
* rpoB (P8A18_20675): DNA-directed RNA polymerase subunit beta [K03043; EC 2.7.7.6]
* P8A18_20680: DNA-directed RNA polymerase subunit beta' [K03046; EC 2.7.7.6]
* rpoZ (P8A18_04255): DNA-directed RNA polymerase subunit omega [K03060; EC 2.7.7.6]
